A KEGG organism pathway
Organism: Sphingomonas abietis (Prokaryotes > Bacteria > Alphaproteobacteria > Sphingomonas)
Genes are placed on KEGG's reference pathway by orthology. The organism may not use every step.

Reaction sequence 1 (genes listed for only part of it)
Step 1: Chorismate <=> 4-Hydroxybenzoate. Reaction R01302. No gene is listed for this step.
Step 2: 4-Hydroxybenzoate + all-trans-Polyprenyl diphosphate => 4-Hydroxy-3-polyprenylbenzoate. all-trans-Polyprenyl diphosphate + 4-Hydroxybenzoate <=> 4-Hydroxy-3-polyprenylbenzoate + Diphosphate (R05000, EC 2.5.1.39). Catalysed by 4-hydroxybenzoate polyprenyltransferase: ubiA (PBT88_15640).
Step 3: 4-Hydroxy-3-polyprenylbenzoate => 2-Polyprenylphenol. Reaction R04985. No gene is listed for this step.
Step 4: 2-Polyprenylphenol => 2-Polyprenyl-6-hydroxyphenol. Reaction R08768. No gene is listed for this step.
Step 5: 2-Polyprenyl-6-hydroxyphenol => 2-Polyprenyl-6-methoxyphenol. 2-Polyprenyl-6-hydroxyphenol + S-Adenosyl-L-methionine <=> 2-Polyprenyl-6-methoxyphenol + S-Adenosyl-L-homocysteine (R08769, EC 2.1.1.222). Catalysed by 2-polyprenyl-6-hydroxyphenyl methylase / 3-demethylubiquinone-9 3-methyltransferase: ubiG (PBT88_15610).
Step 6: 2-Polyprenyl-6-methoxyphenol => 2-Methoxy-6-all-trans-polyprenyl-1,4-benzoquinol. 2-Polyprenyl-6-methoxyphenol + Oxygen <=> 2-Methoxy-6-all-trans-polyprenyl-1,4-benzoquinol + H2O (R12658, EC 1.14.13.-). Catalysed by 2-octaprenyl-6-methoxyphenol hydroxylase: PBT88_20940.
Step 7: 2-Methoxy-6-all-trans-polyprenyl-1,4-benzoquinol => 5-Methoxy-2-methyl-3-(all-trans-polyprenyl)benzene-1,4-diol. S-Adenosyl-L-methionine + 2-Methoxy-6-all-trans-polyprenyl-1,4-benzoquinol <=> S-Adenosyl-L-homocysteine + 5-Methoxy-2-methyl-3-(all-trans-polyprenyl)benzene-1,4-diol (R09737, EC 2.1.1.201). Catalysed by demethylmenaquinone methyltransferase / 2-methoxy-6-polyprenyl-1,4-benzoquinol methylase: PBT88_05500.
Step 8: 5-Methoxy-2-methyl-3-(all-trans-polyprenyl)benzene-1,4-diol => 3-Demethylubiquinol. 5-Methoxy-2-methyl-3-(all-trans-polyprenyl)benzene-1,4-diol + Reduced acceptor + Oxygen <=> 3-Demethylubiquinol + Acceptor + H2O (R12067, EC 1.14.99.60). Catalysed by 3-demethoxyubiquinol 3-hydroxylase: PBT88_02850.
Step 9: 3-Demethylubiquinol => Ubiquinol. S-Adenosyl-L-methionine + 3-Demethylubiquinol <=> S-Adenosyl-L-homocysteine + Ubiquinol (R12657, EC 2.1.1.64). Catalysed by 2-polyprenyl-6-hydroxyphenyl methylase / 3-demethylubiquinone-9 3-methyltransferase: ubiG.

Further reactions
  Demethylmenaquinol => Menaquinol. Demethylmenaquinol + S-Adenosyl-L-methionine <=> Menaquinol + S-Adenosyl-L-homocysteine (R09736, EC 2.1.1.163). Catalysed by demethylmenaquinone methyltransferase / 2-methoxy-6-polyprenyl-1,4-benzoquinol methylase: PBT88_05500.
  Phylloquinone => Phylloquinol. Phylloquinone + NADH + H+ <=> Phylloquinol + NAD+ (R03816, EC 1.6.5.2). Catalysed by NAD(P)H dehydrogenase (quinone): PBT88_09315, PBT88_09320, PBT88_10675, PBT88_10680; NAD(P)H dehydrogenase (quinone): wrbA (PBT88_13320); NAD(P)H dehydrogenase (quinone): PBT88_01815, PBT88_05725, PBT88_10115.
  Links 2-Polyprenyl-3-methyl-6-methoxy-1,4-benzoquinone and 2-Polyprenyl-3-methyl-5-hydroxy-6-methoxy-1,4-benzoquinone. 2-Polyprenyl-3-methyl-6-methoxy-1,4-benzoquinone + Reduced acceptor + Oxygen <=> 2-Polyprenyl-3-methyl-5-hydroxy-6-methoxy-1,4-benzoquinone + Acceptor + H2O (R08775, EC 1.14.13.-). Catalysed by 3-demethoxyubiquinol 3-hydroxylase: PBT88_02850.
  Menaquinone => Menaquinol. Menaquinone + H+ + NADH <=> Menaquinol + NAD+ (R02964, EC 1.6.5.2). Catalysed by NAD(P)H dehydrogenase (quinone): PBT88_09315, PBT88_09320, PBT88_10675, PBT88_10680; NAD(P)H dehydrogenase (quinone): wrbA; NAD(P)H dehydrogenase (quinone): PBT88_01815, PBT88_05725, PBT88_10115.
  3-(4-Hydroxyphenyl)pyruvate => Homogentisate. 3-(4-Hydroxyphenyl)pyruvate + Oxygen <=> Homogentisate + CO2 (R02521, EC 1.13.11.27). Catalysed by 4-hydroxyphenylpyruvate dioxygenase: hppD (PBT88_19215).
  2-Polyprenyl-6-methoxyphenol + Oxygen <=> 2-Polyprenyl-6-methoxy-1,4-benzoquinone + H2O (R08773, EC 1.14.13.-). Catalysed by 2-octaprenyl-6-methoxyphenol hydroxylase: PBT88_20940.
  2-Polyprenyl-6-methoxy-1,4-benzoquinone + S-Adenosyl-L-methionine <=> 2-Polyprenyl-3-methyl-6-methoxy-1,4-benzoquinone + S-Adenosyl-L-homocysteine (R08774). Catalysed by demethylmenaquinone methyltransferase / 2-methoxy-6-polyprenyl-1,4-benzoquinol methylase: PBT88_05500.

The pathway described above: Ubiquinone and other terpenoid-quinone biosynthesis - Sphingomonas abietis
KEGG pathway sabi00130
Class: Metabolism > Metabolism of cofactors and vitamins
